Alanine, aspartate and glutamate metabolism - Acetobacter ghanensis
KEGG pathway aghn00250
Organism: Acetobacter ghanensis (Prokaryotes > Bacteria > Alphaproteobacteria > Acetobacter)
Projected from a reference pathway through KEGG orthologs, so not all of it need apply to this organism.
Only part of this genome's gene assignments is listed here.
Class: Metabolism > Amino acid metabolism

## Reactions
L-Glutamate => L-Glutamine. ATP + L-Glutamate + Ammonia <=> ADP + Orthophosphate + L-Glutamine (R00253, EC 6.3.1.2). Catalysed by glutamine synthetase: glnA (AGA_1126).
L-Glutamine => Ammonia + L-Glutamate. L-Glutamine + H2O <=> L-Glutamate + Ammonia (R00256, EC 6.3.5.5). Catalysed by carbamoyl-phosphate synthase large subunit: carB (AGA_1450).
L-Glutamine => Carbamoyl phosphate. 2 ATP + L-Glutamine + HCO3- + H2O <=> 2 ADP + Orthophosphate + L-Glutamate + Carbamoyl phosphate (R00575, EC 6.3.5.5). Catalysed by carbamoyl-phosphate synthase large subunit: carB.
(S)-1-Pyrroline-5-carboxylate <=> L-Glutamate. (S)-1-Pyrroline-5-carboxylate + NAD+ + 2 H2O <=> L-Glutamate + NADH + H+ (R00707, EC 1.2.1.88). Catalysed by RHH-type transcriptional regulator, proline utilization regulon repressor / proline dehydrogenase / delta 1-pyrroline-5-carboxylate dehydrogenase: putA (AGA_1201).
(S)-1-Pyrroline-5-carboxylate <=> L-Glutamate. (S)-1-Pyrroline-5-carboxylate + NADP+ + 2 H2O <=> L-Glutamate + NADPH + H+ (R00708, EC 1.2.1.88). Catalysed by RHH-type transcriptional regulator, proline utilization regulon repressor / proline dehydrogenase / delta 1-pyrroline-5-carboxylate dehydrogenase: putA.
L-Aspartate => L-Alanine. L-Aspartate <=> L-Alanine + CO2 (R00397, EC 4.1.1.12). Catalysed by aspartate 4-decarboxylase: asdA (AGA_1767).
L-Aspartate => N6-(1,2-Dicarboxyethyl)-AMP. GTP + IMP + L-Aspartate <=> GDP + Orthophosphate + N6-(1,2-Dicarboxyethyl)-AMP (R01135, EC 6.3.4.4). Catalysed by adenylosuccinate synthase: purA (AGA_829).
N6-(1,2-Dicarboxyethyl)-AMP => Fumarate. N6-(1,2-Dicarboxyethyl)-AMP <=> Fumarate + AMP (R01083, EC 4.3.2.2). Catalysed by adenylosuccinate lyase: purB (AGA_1687).
L-Aspartate => N-(L-Arginino)succinate. ATP + L-Citrulline + L-Aspartate <=> AMP + Diphosphate + N-(L-Arginino)succinate (R01954, EC 6.3.4.5). Catalysed by argininosuccinate synthase: AGA_1782.
